A KEGG organism pathway
Organism: Echinococcus granulosus (hydatid tapeworm) (Eukaryotes > Animals > other Protostomes > Flatworms)
The steps and any description are KEGG's general ones. This genome's genes are matched to them by orthology.
Only part of this genome's gene assignments is listed here.

## Reactions
(Glc)3 (GlcNAc)2 (Man)9 (PP-Dol)1 + Protein asparagine => Dolichyl diphosphate + (Glc)3 (GlcNAc)2 (Man)9 (Asn)1. Protein asparagine + G00008 <=> Dolichyl diphosphate + G00009 (R05976, EC 2.4.99.18). Catalysed by dolichyl-diphosphooligosaccharide---protein glycosyltransferase: EGR_00913, EGR_09983; dolichyl-diphosphooligosaccharide---protein glycosyltransferase subunit 1 (ribophorin I): EGR_00940; dolichyl-diphosphooligosaccharide---protein glycosyltransferase subunit 2 (ribophorin II): EGR_08783; dolichyl-diphosphooligosaccharide---protein glycosyltransferase subunit DAD1/OST2: EGR_08945; dolichyl-diphosphooligosaccharide---protein glycosyltransferase subunit DDOST/WBP1: EGR_03891; dolichyl-diphosphooligosaccharide---protein glycosyltransferase subunit MAGT1/TUSC3: EGR_04990; oligosaccharyltransferase complex subunit OSTC: EGR_01333; transmembrane protein 258: EGR_01921; dolichyl-diphosphooligosaccharide--protein glycosyltransferase subunit KCP2: EGR_06937.
(GlcNAc)2 (Man)9 (Asn)1 => (GlcNAc)2 (Man)8 (Asn)1. H2O + G00011 <=> D-Mannose + G10694 (R06722, EC 3.2.1.209). Catalysed by endoplasmic reticulum Man9GlcNAc2 1,2-alpha-mannosidase: EGR_00365.
(GlcNAc)2 (Man)8 (Asn)1 => (GlcNAc)2 (Man)5 (Asn)1. G10694 + 3 H2O <=> G00012 + 3 D-Mannose (R12479, EC 3.2.1.113). Catalysed by mannosyl-oligosaccharide alpha-1,2-mannosidase: EGR_04601.
(GlcNAc)2 (Man)5 (Asn)1 => (GlcNAc)3 (Man)5 (Asn)1. UDP-N-acetyl-D-glucosamine + G00012 <=> UDP + G00013 (R05983, EC 2.4.1.101). Catalysed by alpha-1,3-mannosyl-glycoprotein beta-1,2-N-acetylglucosaminyltransferase: EGR_07167.
(GlcNAc)3 (Man)5 (Asn)1 => (GlcNAc)3 (Man)3 (Asn)1. G00013 + 2 H2O <=> G00014 + 2 alpha-D-Mannose (R05984, EC 3.2.1.114). Catalysed by alpha-mannosidase II: EGR_08871.
(GlcNAc)3 (Man)3 (Asn)1 => (GlcNAc)4 (Man)3 (Asn)1. UDP-N-acetyl-D-glucosamine + G00014 <=> UDP + G00015 (R05985, EC 2.4.1.143). Catalysed by alpha-1,6-mannosyl-glycoprotein beta-1,2-N-acetylglucosaminyltransferase: EGR_00151.
(GlcNAc)4 (Man)3 (Asn)1 => Core fucose. GDP-L-fucose + G00015 <=> GDP + Core fucose (R05988, EC 2.4.1.68). Catalysed by glycoprotein 6-alpha-L-fucosyltransferase: EGR_01330, EGR_10461.
(GlcNAc)4 (Man)3 (Xyl)1 (Asn)1 => (GlcNAc)4 (LFuc)1 (Man)3 (Xyl)1 (Asn)1. GDP-L-fucose + G00179 <=> GDP + G13056 (R09318, EC 2.4.1.214). Catalysed by glycoprotein 3-alpha-L-fucosyltransferase: EGR_05896, EGR_10466.
(GlcNAc)3 (Man)3 (Asn)1 => (GlcNAc)3 (LFuc)1 (Man)3 (Asn)1. GDP-L-fucose + G00014 <=> GDP + G10770 (R09319, EC 2.4.1.68). Catalysed by glycoprotein 6-alpha-L-fucosyltransferase: EGR_01330, EGR_10461.
(GlcNAc)3 (LFuc)1 (Man)3 (Asn)1 => (GlcNAc)3 (LFuc)2 (Man)3. GDP-L-fucose + G10770 <=> GDP + G05477 (R11318, EC 2.4.1.214). Catalysed by glycoprotein 3-alpha-L-fucosyltransferase: EGR_05896, EGR_10466.
UDP-N-acetyl-D-glucosamine + N-Acetyl-D-glucosaminyldiphosphodolichol <=> UDP + N,N'-Chitobiosyldiphosphodolichol (R05970, EC 2.4.1.141). Catalysed by beta-1,4-N-acetylglucosaminyltransferase: EGR_07917.
GDP-D-mannose + N,N'-Chitobiosyldiphosphodolichol <=> GDP + G00003 (R05972, EC 2.4.1.142). Catalysed by beta-1,4-mannosyltransferase: EGR_04226.
GDP-D-mannose + G00003 <=> GDP + G00004 (R05973, EC 2.4.1.132). Catalysed by alpha-1,3/alpha-1,6-mannosyltransferase: EGR_09601.
G00005 + GDP-D-mannose <=> G10526 + GDP (R06127, EC 2.4.1.131). Catalysed by alpha-1,2-mannosyltransferase: EGR_04314.
G10526 + GDP-D-mannose <=> G00006 + GDP (R06128, EC 2.4.1.131). Catalysed by alpha-1,2-mannosyltransferase: EGR_04314.
GDP-D-mannose + G00004 <=> GDP + G00005 (R06238, EC 2.4.1.257). Catalysed by alpha-1,3/alpha-1,6-mannosyltransferase: EGR_09601.
Dolichyl phosphate D-mannose + G00006 <=> Dolichyl phosphate + G10595 (R06258, EC 2.4.1.258). Catalysed by alpha-1,3-mannosyltransferase: EGR_05095, EGR_05102.
Dolichyl phosphate D-mannose + G10596 <=> Dolichyl phosphate + G10597 (R06260, EC 2.4.1.260). Catalysed by alpha-1,6-mannosyltransferase: EGR_00931.

## Interactions and regulation (reference wiring, genes placed by orthology)
EGR_00365 [MAN1B] is linked to EGR_04601 [MAN1A_C] (relation type not given).
EGR_04601 [MAN1A_C] is linked to EGR_07167 [MGAT1] (relation type not given).
EGR_07167 [MGAT1] is linked to EGR_08871 [MAN2] (relation type not given).
EGR_08871 [MAN2] is linked to EGR_00151 [MGAT2] (relation type not given).
EGR_05896 [glycoprotein 3-alpha-L-fucosyltransferase]/EGR_10466 [glycoprotein 3-alpha-L-fucosyltransferase] is linked to EGR_00505 [HEXA_B] (relation type not given).

## Other genes on the map
EGR_00505: Beta-hexosaminidase subunit beta [K12373; EC 3.2.1.52]

Name of this pathway: Various types of N-glycan biosynthesis - Echinococcus granulosus (hydatid tapeworm)
KEGG pathway egl00513
Class: Metabolism > Glycan biosynthesis and metabolism

## Modules complete in this genome
N-glycosylation by oligosaccharyltransferase (M00072)
